Glycolysis / Gluconeogenesis in Lactobacillus zymae ACA DC 3411
Subsystem of EMBL GEMs Lactobacillus zymae ACA DC 3411, a genome-scale metabolic model of Lactobacillus zymae ACA DC 3411. It holds 16 reactions and 22 genes.
The model file names no subsystems; reactions are grouped by the subsystem or pathway that their identifiers have in BiGG, VMH, KEGG or MetaCyc, so a group may be only a fragment of its pathway.

1. Alcohol dehydrogenase (ethanol, NADP), EC 1.1.1.1, 1.1.1.184, 1.1.1.2
   Ethanol + NADP+ <=> Acetaldehyde + H+ + NADPH  (cytosol)
   Genes: WP_087741984.1 or WP_087742541.1

2. Enolase, EC 4.2.1.11
   D-Glycerate 2-phosphate <=> H2O + Phosphoenolpyruvate  (cytosol)
   Genes: WP_087741694.1

3. Pyruvate kinase, EC 2.7.1.40
   ADP + H+ + Phosphoenolpyruvate => ATP + Pyruvate  (cytosol)
   Genes: WP_087741951.1

4. L-lactate dehydrogenase, EC 1.1.1.27
   L-Lactate + NAD+ <=> H+ + NADH + Pyruvate  (cytosol)
   Genes: WP_087741607.1

5. Pyruvate dehydrogenase, EC 2.3.1.12
   CoA + NAD+ + Pyruvate => Acetyl-CoA + CO2 + NADH  (cytosol)
   Genes: (WP_057730597.1 and WP_057730601.1 and WP_087741870.1) or (WP_057730596.1 and WP_057730597.1 and WP_057730601.1 and WP_087741870.1)

6. Glycine-cleavage complex, EC 1.8.1.4
   NAD+ + Dihydrolipolprotein => H+ + NADH + Lipoylprotein  (cytosol)
   Genes: WP_057730601.1

7. Phosphoglycerate mutase, EC 5.4.2.12
   D-Glycerate 2-phosphate <=> 3-Phospho-D-glycerate  (cytosol)
   Genes: WP_057733565.1 or WP_087741520.1 or WP_087741632.1 or WP_087741856.1

8. Phosphoglycerate kinase, EC 2.7.2.3
   3-Phospho-D-glycerate + ATP <=> 3-Phospho-D-glyceroyl phosphate + ADP  (cytosol)
   Genes: WP_057731097.1

9. Glyceraldehyde-3-phosphate dehydrogenase, EC 1.2.1.59
   Glyceraldehyde 3-phosphate + NAD+ + Phosphate <=> 3-Phospho-D-glyceroyl phosphate + H+ + NADH  (cytosol)
   Genes: WP_057731099.1

10. Triose-phosphate isomerase, EC 5.3.1.1
   Dihydroxyacetone phosphate <=> Glyceraldehyde 3-phosphate  (cytosol)
   Genes: WP_057731097.1 or WP_087741693.1

11. Glucose-6-phosphate phosphatase, EC 3.1.3.9
   D-Glucose 6-phosphate + H2O => D-Glucose + Phosphate  (cytosol)
   Genes: WP_087741461.1

12. Hexokinase (D-glucose:ATP), EC 2.7.1.2
   ATP + D-Glucose => ADP + D-Glucose 6-phosphate + H+  (cytosol)
   Genes: WP_057734243.1 or WP_087742440.1 or WP_087742534.1

13. Glucose-6-phosphate isomerase, EC 5.3.1.9
   D-Glucose 6-phosphate <=> D-Fructose 6-phosphate  (cytosol)
   Genes: WP_057731999.1

14. Glycogen phosphorylase
   Glycogen + Phosphate => D-Glucose 1-phosphate  (cytosol)

15. Glucose-1-phosphate adenylyltransferase, EC 2.7.7.27
   ATP + D-Glucose 1-phosphate + H+ => ADPglucose + Diphosphate  (cytosol)
   Genes: WP_057731127.1

16. Glycogen synthase (ADPGlc), EC 2.4.1.21
   ADPglucose => ADP + Glycogen + H+  (cytosol)